Multi-process regulation > ROP-GTPase regulatory system
Beta vulgaris subsp. vulgaris, MapMan bin assignment (MapMan store resource 534)

Identifier: 27.5
Parent bin: Multi-process regulation
Child terms with annotated genes: Multi-process regulation > ROP-GTPase regulatory system > small GTPase (ROP) (6); Multi-process regulation > ROP-GTPase regulatory system > RopGAP GTPase-activating activities (10); Multi-process regulation > ROP-GTPase regulatory system > RopGEF guanine nucleotide exchange factor activities (8); Multi-process regulation > ROP-GTPase regulatory system > guanine nucleotide dissociation inhibitor (RopGDI) (5); Multi-process regulation > ROP-GTPase regulatory system > ROP GTPase effector activities (12); Multi-process regulation > ROP-GTPase regulatory system > interactive protein kinase of ROP-GTPase activity (NCRK) (1); Multi-process regulation > ROP-GTPase regulatory system > interactive protein kinase of ROP-GTPase activity (RBK/RRK) (6)

Multi-process regulation > ROP-GTPase regulatory system > small GTPase (ROP) (6):
bv5_116510_aucf, bv8_196830_edgs, bv8_182230_hdfa, bv6_130240_joms, bv9_214100_zifu, bv1_020700_ftdk

Multi-process regulation > ROP-GTPase regulatory system > RopGAP GTPase-activating activities (10):
bv1_002410_eufs, bv1_007850_oprm, bv4_073750_uydp, bv5_118000_ttef, bv6_130580_xmzh, bv6_148160_jeqr, bv7_159290_wfom, bv7_165670_jeax, bv7_175970_spry, bv9_214360_uqro

Multi-process regulation > ROP-GTPase regulatory system > RopGEF guanine nucleotide exchange factor activities (8):
bv1_004680_pkqc, bv2_025690_cqua, bv5_102170_nscu, bv7_162790_awaf, bv8_196640_uznx, bv9_204210_pmor, bv9_213250_fqrj, bv9_220990_ehth

Multi-process regulation > ROP-GTPase regulatory system > guanine nucleotide dissociation inhibitor (RopGDI) (5):
bv3_064970_ytre, bv3_066970_jmoz, bv4_089700_gqqs, bv7_165470_hrmu, bv8_185070_gfyp

Multi-process regulation > ROP-GTPase regulatory system > ROP GTPase effector activities (12):
- bv3_048760_pomz
- bv4_085350_nfsz
- bv9_206310_ipdx
- bv4_094160_ojnf
- bv9_225540_kxth
- bv4_075210_ifgr
- bv7_165230_giwo
- bv8_200180_sidr
- bv2_024610_uixa
- bv_007570_mdhp
- bv6_137530_mjac
- bv3_064660_ffks

Multi-process regulation > ROP-GTPase regulatory system > interactive protein kinase of ROP-GTPase activity (NCRK) (1):
bv9_205270_wzdx

Multi-process regulation > ROP-GTPase regulatory system > interactive protein kinase of ROP-GTPase activity (RBK/RRK) (6):
- bv6_133870_ymkm
- bv7_165890_mzaa
- bv3_068380_fppt
- bv8_198480_edsx
- bv4_083250_opzf
- bv8_198870_cxym
